Chorismate biosynthesis in Enterococcus aquimarinus

Class: Metabolic intermediate biosynthesis. Proteins placed by automatic annotation (unreviewed entries).

Sub-pathway: chorismate from D-erythrose 4-phosphate and phosphoenolpyruvate
Step 1 of 7: 3-deoxy-7-phosphoheptulonate synthase (EC 2.5.1.54). Genes: RU93_GL000539 (A0A1L8QQY5)
  D-erythrose 4-phosphate + phosphoenolpyruvate + H2O = 7-phospho-2-dehydro-3-deoxy-D-arabino-heptonate + phosphate [RHEA:14717]
Step 2 of 7: 3-dehydroquinate synthase (EC 4.2.3.4). Genes: aroB (RU93_GL000282, A0A1L8QXX5)
  7-phospho-2-dehydro-3-deoxy-D-arabino-heptonate = 3-dehydroquinate + phosphate [RHEA:21968]
Step 3 of 7: 3-dehydroquinate dehydratase (EC 4.2.1.10). Genes: aroD (RU93_GL000879, A0A1L8QP30)
  3-dehydroquinate = 3-dehydroshikimate + H2O [RHEA:21096]
Step 4 of 7: shikimate dehydrogenase (NADP(+)) (EC 1.1.1.25); quinate/shikimate dehydrogenase [NAD(P)(+)] (EC 1.1.1.282); quinate/shikimate dehydrogenase (NAD(+)) (EC 1.1.1.24). Genes: aroE (RU93_GL000280, A0A1L8QXY3)
  shikimate + NADP(+) = 3-dehydroshikimate + NADPH + H(+) [RHEA:17737]
  L-quinate + NAD(+) = 3-dehydroquinate + NADH + H(+) [RHEA:22364]
  shikimate + NAD(+) = 3-dehydroshikimate + NADH + H(+) [RHEA:17741]
Step 5 of 7: shikimate kinase (EC 2.7.1.71). Genes: aroK (RU93_GL000286, A0A1L8QXZ4)
  shikimate + ATP = 3-phosphoshikimate + ADP + H(+) [RHEA:13121]
Step 6 of 7: 3-phosphoshikimate 1-carboxyvinyltransferase (EC 2.5.1.19). Genes: aroA (RU93_GL000285, A0A1L8QXZ9)
  3-phosphoshikimate + phosphoenolpyruvate = 5-O-(1-carboxyvinyl)-3-phosphoshikimate + phosphate [RHEA:21256]
Step 7 of 7: chorismate synthase (EC 4.2.3.5). Genes: aroC (RU93_GL000283, A0A1L8QXX1)
  5-O-(1-carboxyvinyl)-3-phosphoshikimate = chorismate + phosphate [RHEA:21020]
